Organism: Thermanaeromonas toyohensis ToBE, genome GCF_900176005.1 (Clostridia); 5 of 5 orthologous groups of one pathway present.

- GcvP1, Glycine cleavage system protein P (pyridoxal-binding), N-terminal domain (COG0403; EC 1.4.4.2): B9A14_RS14690 (WP_084666588.1, 443 aa)
  N(6)-[(R)-lipoyl]-L-lysyl-[glycine-cleavage complex H protein] + glycine + H(+) = N(6)-[(R)-S(8)-aminomethyldihydrolipoyl]-L-lysyl-[glycine-cleavage complex H protein] + CO2
- GcvP2, Glycine cleavage system protein P (pyridoxal-binding), C-terminal domain (COG1003; EC 1.4.4.2): B9A14_RS14685 (WP_084666587.1, 495 aa)
  N(6)-[(R)-lipoyl]-L-lysyl-[glycine-cleavage complex H protein] + glycine + H(+) = N(6)-[(R)-S(8)-aminomethyldihydrolipoyl]-L-lysyl-[glycine-cleavage complex H protein] + CO2
- GcvT, Glycine cleavage system protein T (aminomethyltransferase) (COG0404; EC 2.1.2.10): B9A14_RS14700 (WP_084666590.1, 390 aa)
  N(6)-[(R)-S(8)-aminomethyldihydrolipoyl]-L-lysyl-[protein] + (6S)-5,6,7,8-tetrahydrofolate = N(6)-[(R)-dihydrolipoyl]-L-lysyl-[protein] + (6R)-5,10-methylene-5,6,7,8-tetrahydrofolate + NH4(+)
- GcvH, Glycine cleavage system protein H (lipoate-binding) (COG0509): B9A14_RS11655 (WP_084665853.1, 138 aa), B9A14_RS14695 (WP_084666589.1, 127 aa)
- Lpd, Dihydrolipoyl dehydrogenase (COG1249; EC 1.8.1.4): B9A14_RS02495 (WP_084663702.1, 459 aa), B9A14_RS13530 (WP_084666400.1, 459 aa), B9A14_RS14545 (WP_084666563.1, 642 aa), B9A14_RS15370 (WP_084666704.1, 419 aa)
  N(6)-[(R)-dihydrolipoyl]-L-lysyl-[protein] + NAD(+) = N(6)-[(R)-lipoyl]-L-lysyl-[protein] + NADH + H(+)

Pathway or system: Glycine cleavage.
